# Leukocyte transendothelial migration - Bos javanicus (banteng)
KEGG pathway bjv04670
Organism: Bos javanicus (banteng) (Eukaryotes > Animals > Mammals > Artiodactyla)
Genes are placed on KEGG's reference pathway by orthology. The organism may not use every step.
Only part of this genome's gene assignments is listed here.
Class: Organismal Systems > Immune system

Interactions and regulation (reference wiring, genes placed by orthology):
Key: -> activation, -| inhibition, => induced expression, =| repressed expression, --- binding, -+- dissociation, ..> indirect effect, -/- lost interaction, ... state change.
RAPGEF4/RAPGEF3 -> RASSF5
RASSF5 -> the complex of ITGB1 + ITGA4; the complex of ITGAL + ITGB2; the complex of ITGAM + ITGB2
the complex of ITGAL + ITGB2 -> VAV3/VAV2
the complex of ITGAL + ITGB2 ..> PTK2B
VAV3/VAV2 -> RHOA
RHOA -> ROCK1/ROCK2
ROCK1/ROCK2 -> MYL2 group (MYL2, MYL7, MYL10, MYL11)
PTK2B ..> VAV3/VAV2
VAV3/VAV2 -> RAC2; CDC42
JAM3 --- the complex of ITGB2 + ITGAM
F11R --- the complex of ITGB2 + ITGAL
MSN/EZR ..> ACTG1/ACTB
MSN/EZR --- 133250646 [ICAM1]
133250646 [ICAM1] --- the complex of ITGAL + ITGB2
133250646 [ICAM1] -> PLCG1/PLCG2
133250646 [ICAM1] ..> RHOA
RHOA ..> PTK2; PXN; BCAR1
ROCK1/ROCK2 -> MYL2 group (phosphorylation)
MYL2 group -> ACTG1/ACTB
ACTG1/ACTB --- CTNNA3/CTNNA1/CTNNA2
CTNNA3/CTNNA1/CTNNA2 --- CTNNB1
THY1 --- the complex of ITGAM + ITGB2
THY1 -| ARHGAP35/ARHGAP5
ARHGAP35/ARHGAP5 -| RHOA
CXCL12 --- CXCR4
CXCR4 --- GNAI2/GNAI3/GNAI1
CXCR4 ..> PTK2B
GNAI2/GNAI3/GNAI1 -> PIK3CD group (PIK3CD, PIK3CA, PIK3CB, PIK3R1, PIK3R3, PIK3R2)
PIK3CD group -> ITK
ITK -> VAV3/VAV2
JAM2 --- the complex of ITGB1 + ITGA4
CD99/CD99L2 --- CD99/CD99L2
PRKCA/PRKCB/PRKCG ..> PTK2; PXN; BCAR1
CLDN5 group (CLDN5, CLDN7, CLDN6, CLDN9, CLDN4, CLDN3, CLDN15, CLDN22, CLDN23, CLDN34, CLDN2, CLDN19, CLDN16, CLDN1, CLDN12, CLDN11, CLDN8, CLDN18, CLDN17, CLDN20, CLDN10, CLDN25, OCLN, ESAM, 133239854 [CLDN]) --- CLDN5 group
CDH5 --- CTNND1; CTNNB1
CDH5 -+- CDH5

Genes:
PIK3CD (133227815): phosphatidylinositol-4,5-bisphosphate 3-kinase catalytic subunit alpha/beta/delta [K00922; EC 2.7.1.153]
PIK3CA (133246704): phosphatidylinositol-4,5-bisphosphate 3-kinase catalytic subunit alpha/beta/delta [K00922; EC 2.7.1.153]
PIK3CB (133249688): phosphatidylinositol-4,5-bisphosphate 3-kinase catalytic subunit alpha/beta/delta [K00922; EC 2.7.1.153]
PLCG1 (133259725): phosphatidylinositol phospholipase C, gamma-1 [K01116; EC 3.1.4.11]
MMP2 (133230186): matrix metalloproteinase-2 (gelatinase A) [K01398; EC 3.4.24.24]
CTNNB1 (133235098): catenin beta 1 [K02105]
PIK3R1 (133233505): phosphoinositide-3-kinase regulatory subunit alpha/beta/delta [K02649]
PIK3R3 (133244661): phosphoinositide-3-kinase regulatory subunit alpha/beta/delta [K02649]
PIK3R2 (133250392): phosphoinositide-3-kinase regulatory subunit alpha/beta/delta [K02649]
PRKCA (133232989): classical protein kinase C alpha type [K02677; EC 2.7.11.13]
CXCR4 (133260564): C-X-C chemokine receptor type 4 [K04189]
RAPGEF4 (133258523): Rap guanine nucleotide exchange factor 4 [K04351]
CDC42 (133233811): cell division control protein 42 [K04393]
MAPK14 (133236154): p38 MAP kinase [K04441; EC 2.7.11.24]
MAPK13 (133236156): p38 MAP kinase [K04441; EC 2.7.11.24]
MAPK12 (133248575): p38 MAP kinase [K04441; EC 2.7.11.24]
MAPK11 (133248576): p38 MAP kinase [K04441; EC 2.7.11.24]
RHOA (133235749): Ras homolog gene family, member A [K04513]
ROCK1 (133237593): Rho-associated protein kinase 1 [K04514; EC 2.7.11.39]
GNAI2 (133235379): guanine nucleotide-binding protein G(i) subunit alpha [K04630]
GNAI3 (133244154): guanine nucleotide-binding protein G(i) subunit alpha [K04630]
GNAI1 (133245990): guanine nucleotide-binding protein G(i) subunit alpha [K04630]
CTNND1 (133227118): catenin (cadherin-associated protein), delta 1 [K05690]
CTNNA3 (133240397): catenin alpha [K05691]
CTNNA1 (133251902): catenin alpha [K05691]
CTNNA2 (133257172): catenin alpha [K05691]
ACTG1 (133232765): actin beta/gamma 1 [K05692]
ACTB (133238783): actin beta/gamma 1 [K05692]
ACTN4 (133230545): actinin alpha 1/4 [K05699]
ACTN1 (133254874): actinin alpha 1/4 [K05699]
VCL (133240645): vinculin [K05700]
AFDN (133254313): afadin [K05702]
ITGAL (133238491): integrin alpha L [K05718]
ITGB1 (133259024): integrin beta 1 [K05719]
PTK2 (133260283): focal adhesion kinase 1 [K05725; EC 2.7.10.2]
BCAR1 (133229961): breast cancer anti-estrogen resistance 1 [K05726]
VAV3 (133244192): guanine nucleotide exchange factor VAV [K05730]
VAV2 (133256632): guanine nucleotide exchange factor VAV [K05730]
ARHGAP35 (133230828): glucocorticoid receptor DNA-binding factor 1 [K05732]
PXN (133228922): paxillin [K05760]
MSN (133243417): moesin [K05763]
PLCG2 (133229919): phosphatidylinositol phospholipase C, gamma-2 [K05859; EC 3.1.4.11]
PTK2B (133252905): focal adhesion kinase 2 [K05871; EC 2.7.10.2]
CLDN5 (133229224): claudin [K06087]
CLDN7 (133232046): claudin [K06087]
CLDN6 (133238155): claudin [K06087]
CLDN9 (133238157): claudin [K06087]
CLDN4 (133238599): claudin [K06087]
CLDN3 (133238606): claudin [K06087]
CLDN15 (133238662): claudin [K06087]
CLDN22 (133239853): claudin [K06087]
133239854: claudin [K06087]
CLDN23 (133239939): claudin [K06087]
CLDN34 (133242132): claudin [K06087]
CLDN2 (133243011): claudin [K06087]
CLDN19 (133244736): claudin [K06087]
CLDN16 (133245115): claudin [K06087]
CLDN1 (133245120): claudin [K06087]
CLDN12 (133245801): claudin [K06087]
CLDN11 (133247397): claudin [K06087]
CLDN8 (133249217): claudin [K06087]
CLDN18 (133249875): claudin [K06087]
CLDN17 (133254129): claudin [K06087]
CLDN20 (133254213): claudin [K06087]
CLDN10 (133258541): claudin [K06087]
CLDN25 (133261180): claudin [K06087]
OCLN (133233487): occludin [K06088]
F11R (133238223): junctional adhesion molecule 1 [K06089]
VASP (133230777): vasodilator-stimulated phosphoprotein [K06274]
ITGAM (133238534): integrin alpha M [K06461]
ITGB2 (133251210): integrin beta 2 [K06464]
ITGA4 (133257651): integrin alpha 4 [K06483]
133250646: intercellular adhesion molecule 1 [K06490]
THY1 (133261850): Thy-1 cell surface antigen [K06514]
CD99 (133242175): CD99 antigen [K06520]
CD99L2 (133242529): CD99 antigen [K06520]
CDH5 (133230260): cadherin 5, type 2, VE-cadherin [K06533]
JAM2 (133252488): junctional adhesion molecule 2 [K06735]
JAM3 (133241214): junctional adhesion molecule 3 [K06785]
ESAM (133241159): endothelial cell adhesion molecule [K06787]
PTPN11 (133228911): tyrosine-protein phosphatase non-receptor type 11 [K07293; EC 3.1.3.48]
ITK (133251559): IL2-inducible T-cell kinase [K07363; EC 2.7.10.2]
RAC2 (133247934): Ras-related C3 botulinum toxin substrate 2 [K07860]
EZR (133254237): ezrin [K08007]
133230095: cytochrome b-245, alpha polypeptide [K08009]
NCF2 (133228082): neutrophil cytosolic factor 2 [K08010]
SIPA1 (133241450): signal-induced proliferation-associated gene 1 [K08013]
RAPGEF3 (133247474): Rap guanine nucleotide exchange factor 3 [K08014]
RASSF5 (133227513): Ras association domain-containing protein 5 [K08015]
CXCL12 (133240612): C-X-C motif chemokine 12 [K10031]
MYL2 (133228829): myosin regulatory light chain 2 [K10351]
MYL7 (133246302): myosin regulatory light chain 7 [K12754]
MYL10 (133237992): myosin regulatory light chain 10 [K12756]
MYL11 (133238489): fast skeletal myosin light chain 2 [K12758]
ARHGAP5 (133234413): Rho GTPase-activating protein 5 [K13709]
ROCK2 (133257436): Rho-associated protein kinase 2 [K17388; EC 2.7.11.39]
PRKCB (133238399): classical protein kinase C beta type [K19662; EC 2.7.11.13]
PRKCG (133231035): classical protein kinase C gamma type [K19663; EC 2.7.11.13]
CYBB (133243489): NADPH oxidase 2 [K21421; EC 1.-.-.-]
